Organism: Microbacterium enclense. Proteins placed by automatic annotation (unreviewed entries).

Member: phosphoenolpyruvate carboxykinase (GTP) (EC 4.1.1.32). Genes: pckG (SAMN05216418_0869, A0A1G6GZR5)
  oxaloacetate + GTP = phosphoenolpyruvate + GDP + CO2 [RHEA:10388]
Member: fructose-bisphosphatase (EC 3.1.3.11). Genes: SAMN05216418_0962 (A0A1G6HA53)
  beta-D-fructose 1,6-bisphosphate + H2O = beta-D-fructose 6-phosphate + phosphate [RHEA:11064]
Member: glucose-6-phosphate isomerase (EC 5.3.1.9). Genes: pgi (SAMN05216418_2293, A0A1G6LBP2)
  alpha-D-glucose 6-phosphate = beta-D-fructose 6-phosphate [RHEA:11816]
Member: triose-phosphate isomerase (EC 5.3.1.1). Genes: tpiA (SAMN05216418_2972, A0A1G6PH22)
  D-glyceraldehyde 3-phosphate = dihydroxyacetone phosphate [RHEA:18585]
Member: pyruvate carboxylase (EC 6.4.1.1). Genes: SAMN05216418_2200 (A0A1G6L346)
  hydrogencarbonate + pyruvate + ATP = oxaloacetate + ADP + phosphate + H(+) [RHEA:20844]

Pathway: gluconeogenesis (carbohydrate biosynthesis) in Microbacterium enclense.
